NAD(+) biosynthesis in Peptoniphilus harei ACS-146-V-Sch2b

Class: Cofactor biosynthesis. Proteins placed by automatic annotation (unreviewed entries).

Sub-pathway: iminoaspartate from L-aspartate (oxidase route)
Step 1 of 1: L-aspartate oxidase (EC 1.4.3.16). Genes: HMPREF9286_0846 (E4L0K3)
  L-aspartate + O2 = iminosuccinate + H2O2 [RHEA:25876]

Sub-pathway: nicotinate D-ribonucleotide from nicotinate
Step 1 of 1: nicotinate phosphoribosyltransferase (EC 6.3.4.21). Genes: pncB (HMPREF9286_0119, E4KX47)
  5-phospho-alpha-D-ribose 1-diphosphate + nicotinate + ATP + H2O = nicotinate beta-D-ribonucleotide + ADP + phosphate + diphosphate [RHEA:36163]

Sub-pathway: nicotinate D-ribonucleotide from quinolinate
Step 1 of 1: nicotinate-nucleotide diphosphorylase (carboxylating) (EC 2.4.2.19). Genes: nadC (HMPREF9286_0845, E4L0K2)
  nicotinate beta-D-ribonucleotide + CO2 + diphosphate = quinolinate + 5-phospho-alpha-D-ribose 1-diphosphate + 2 H(+) [RHEA:12733]

Sub-pathway: deamido-NAD(+) from nicotinate D-ribonucleotide
Step 1 of 1: nicotinate-nucleotide adenylyltransferase (EC 2.7.7.18). Genes: nadD (HMPREF9286_1728, E4KYQ6)
  nicotinate beta-D-ribonucleotide + ATP + H(+) = deamido-NAD(+) + diphosphate [RHEA:22860]

Sub-pathway: NAD(+) from deamido-NAD(+) (ammonia route)
Step 1 of 1: NAD(+) synthase (EC 6.3.1.5). Genes: nadE (HMPREF9286_1424, E4KY16)
  deamido-NAD(+) + NH4(+) + ATP = AMP + diphosphate + NAD(+) + H(+) [RHEA:21188]

Not placed at a step:
Other members. Genes: nadA (HMPREF9286_0847, E4L0K4)
